coenzyme A biosynthesis I (prokaryotic)

Organism: Hordeum vulgare subsp. vulgare
Source: BarleyCyc enzyme list, placed on PMN pathways by enzyme name (computationally predicted pathway/genome database)

Steps:
1. (R)-4'-phosphopantothenate + L-cysteine + CTP => (R)-4'-phosphopantothenoyl-L-cysteine + diphosphate + CMP + H+ (EC 6.3.2.5; P-PANTOCYSLIG-RXN)
   enzyme: phosphopantothenoylcysteine synthetase, encoded by HORVU.MOREX.r3.7HG0745690
2. H+ + (R)-4'-phosphopantothenoyl-L-cysteine => 4'-phosphopantetheine + CO2 (EC 4.1.1.36; P-PANTOCYSDECARB-RXN)
   enzyme: 4'-phosphopantothenoylcysteine decarboxylase, encoded by HORVU.MOREX.r3.7HG0662160
3. H+ + 4'-phosphopantetheine + ATP => 3'-dephospho-CoA + diphosphate (EC 2.7.7.3; PANTEPADENYLYLTRAN-RXN)
   enzyme: pantetheine-phosphate adenylyltransferase, encoded by HORVU.MOREX.r3.6HG0554840, HORVU.MOREX.r3.6HG0598730
4. 3'-dephospho-CoA + ATP => coenzyme A + ADP + H+ (EC 2.7.1.24; DEPHOSPHOCOAKIN-RXN)
   enzyme: dephospho-CoA kinase, encoded by HORVU.MOREX.r3.3HG0219800, HORVU.MOREX.r3.3HG0251350

Genes (6): HORVU.MOREX.r3.7HG0745690, HORVU.MOREX.r3.7HG0662160, HORVU.MOREX.r3.6HG0554840, HORVU.MOREX.r3.6HG0598730, HORVU.MOREX.r3.3HG0219800, HORVU.MOREX.r3.3HG0251350

Identifier: COA-PWY
Synonyms: CoA biosynthesis
Pathway class: Coenzyme A Biosynthesis
Linked pathways: (R)-4'-phosphopantothenate -> phosphopantothenate biosynthesis I; 3'-dephospho-CoA -> citrate lyase activation
Evidence in the reference record: experimental

Summary (from the reference record of this pathway):
General background: Coenzyme A (CoA) is a cofactor of ubiquitous occurrence in plants, bacteria and animals needed in a large number of enzymatic reactions central to intermediary metabolism, including the oxidation of fatty acids, carbohydrates, and amino acids. Coenzyme A is the common acyl carrier in prokaryotic and eukaryotic cells required for a multitude of reactions for both biosynthetic and degradative pathways amongst others forming derivatives that are key intermediates in energy metabolism [PMID 16415216]. The biosynthesis of CoA is of equal importance with regard to its recognition as a target for antibacterial drug discovery and to the association of human neurodegenerative disorder with mutations in pantothenate kinase [PMID 15893380]. About the pathway: The biosynthesis of CoA is carried out from pantothenate in five enzymatic steps. All of the enzymes involved have been recently identified in Arabidopsis thaliana and the metabolic sequence confirmed in vitro by combining the recombinant enzymes [PMID 12860978]. Pantothenate kinase, the enzyme catalyzing the first step, phosphorylates 4'-phosphopantothenate to 4'-phosphopantothenate followed by the addition of cysteine resulting in the formation of (R)-4'-phospho-N-pantothenoylcysteine (PPC). PPC is decarboxylated in the next reaction to 4'-phosphopantetheine and then in two successive reactions converted to CoA by the enzymatic action of 4'-phosphopantetheine adenylyltransferase and dephospho-CoA kinase [PMID 12860978] [PMID 12614618]. The reactions in the biosynthetic route towards CoA parallel the reaction sequence obtained in bacteria but differ regarding the functionality of the involved enzymes. In plants every step is catalyzed by single monofunctional enzymes, whereas in bacteria and mammals bifunctional enzymes are employed [PMID 16415216].
